# RNA processing > messenger ribonucleoparticle (mRNP) export > TREX-2 mRNP trafficking complex > centrin component CEN1/2

Organism: Miscanthus sinensis
Source: MapMan bin assignment (PLAZA 5.0)

Genes assigned to this bin (3):
- Misin02G230300
- Misin04G357300
- MisinT454300

Identifier: 16.10.2.3
Parent bin: RNA processing > messenger ribonucleoparticle (mRNP) export > TREX-2 mRNP trafficking complex
